A KEGG organism pathway
Organism: Latimeria chalumnae (coelacanth) (Eukaryotes > Animals > Fishes > Coelacanthiformes)
Derived from the reference map by orthology, which does not show that the pathway is active here.

## Genes
  POP1 (102353992): POP1 homolog, ribonuclease P\/MRP subunit [K01164; EC 3.1.26.5]
  CSNK2A1 (102348027): casein kinase II subunit alpha [K03097; EC 2.7.11.1]
  CSNK2A2B (102348375): casein kinase 2 alpha 2 [K03097; EC 2.7.11.1]
  ZGC:86598 (102357461): casein kinase II subunit alpha-like [K03097; EC 2.7.11.1]
  CSNK2B (102357955): casein kinase 2 beta [K03115]
  EIF6 (102351188): eukaryotic translation initiation factor 6 [K03264]
  POP5 (102356711): POP5 homolog, ribonuclease P\/MRP subunit [K03537; EC 3.1.26.5]
  POP4 (102354733): POP4 homolog, ribonuclease P\/MRP subunit [K03538; EC 3.1.26.5]
  RPP30 (102359216): ribonuclease P\/MRP subunit p30 [K03539; EC 3.1.26.5]
  DROSHA (102345517): drosha ribonuclease III [K03685; EC 3.1.26.3]
  GTPBP4 (102365391): nucleolar GTP-binding protein [K06943]
  RIOK1 (102350083): RIO kinase 1 [K07178; EC 2.7.11.1]
  RIOK2 (102359829): RIO kinase 2 [K07179; EC 2.7.11.1]
  NMD3 (102357897): 60S ribosomal export protein NMD3 [K07562]
  RAN (102364067): RAN, member RAS oncogene family [K07936]
  RCL1 (102364334): RNA 3'-terminal phosphate cyclase-like protein [K11108]
  GAR1 (102356977): H/ACA ribonucleoprotein complex subunit 1 [K11128]
  NHP2 (102355102): H/ACA ribonucleoprotein complex subunit 2 [K11129]
  NOP10 (102364504): H/ACA ribonucleoprotein complex subunit 3 [K11130]
  DKC1 (102360027): H/ACA ribonucleoprotein complex subunit 4 [K11131; EC 5.4.99.-]
  NOB1 (102356150): RNA-binding protein NOB1 [K11883]
  XRN1 (102350811): 5'-3' exoribonuclease 1 [K12618; EC 3.1.13.-]
  XRN2 (102366306): 5'-3' exoribonuclease 2 [K12619; EC 3.1.13.-]
  SNU13B (102367071): SNU13 homolog, small nuclear ribonucleoprotein (U4/U6.U5) [K12845]
  SMFN (102353328): oligoribonuclease [K13288; EC 3.1.-.-]
  NXF1B (102357219): nuclear RNA export factor [K14284]
  NXT2 (102366181): NTF2-related export protein 1/2 [K14285]
  XPO1 (102362189): exportin 1 [K14290]
  NAT10 (102346648): N-acetyltransferase 10 [K14521; EC 2.3.1.-]
  RPP38 (102354162): ribonuclease P\/MRP subunit p38 [K14523; EC 3.1.26.5]
  RPP25L (102353523): ribonuclease P\/MRP subunit p25 like [K14525; EC 3.1.26.5]
  102359413: ribonuclease P protein subunit p25-like protein [K14525; EC 3.1.26.5]
  POP7 (102361354): POP7 homolog, ribonuclease P\/MRP subunit [K14527; EC 3.1.26.5]
  RPP40 (102352219): ribonuclease P\/MRP subunit p40 [K14530; EC 3.1.26.5]
  EFL1 (102346175): ribosome assembly protein 1 [K14536; EC 3.6.5.-]
  GNL2 (102350147): nuclear GTP-binding protein [K14537]
  GNL3 (102350077): nuclear GTP-binding protein [K14538]
  GNL3L (102351094): nuclear GTP-binding protein [K14538]
  LSG1 (102356637): large subunit GTPase 1 [K14539; EC 3.6.1.-]
  NOL6 (102355958): U3 small nucleolar RNA-associated protein 22 [K14544]
  RRP7A (102366255): ribosomal RNA-processing protein 7 [K14545]
  WDR43 (102362854): U3 small nucleolar RNA-associated protein 5 [K14546]
  UTP4 (102353156): U3 small nucleolar RNA-associated protein 4 [K14548]
  UTP15 (102359322): U3 small nucleolar RNA-associated protein 15 [K14549]
  HEATR1 (102353768): U3 small nucleolar RNA-associated protein 10 [K14550]
  WDR75 (102346030): NET1-associated nuclear protein 1 (U3 small nucleolar RNA-associated protein 17) [K14552]
  UTP18 (102363327): U3 small nucleolar RNA-associated protein 18 [K14553]
  WDR36 (102362439): U3 small nucleolar RNA-associated protein 21 [K14554]
  TBL3 (102351734): U3 small nucleolar RNA-associated protein 13 [K14555]
  WDR3 (102347445): U3 small nucleolar RNA-associated protein 12 [K14556]
  UTP6 (102360481): U3 small nucleolar RNA-associated protein 6 [K14557]
  PWP2H (102361154): periodic tryptophan protein 2 [K14558]
  MPHOSPH10 (102358366): U3 small nucleolar RNA-associated protein MPP10 [K14559]
  IMP3 (102351940): U3 small nucleolar ribonucleoprotein protein IMP3 [K14560]
  IMP4 (102349846): U3 small nucleolar ribonucleoprotein protein IMP4 [K14561]
  TCOF1 (102362717): Treacher Collins syndrome protein [K14562]
  FBL (102359700): rRNA 2'-O-methyltransferase fibrillarin [K14563; EC 2.1.1.-]
  NOP56 (102356852): nucleolar protein 56 [K14564]
  NOP58 (102352671): nucleolar protein 58 [K14565]
  102363814: U3 small nucleolar RNA-associated protein 24 [K14566]
  FCF1 (102367269): U3 small nucleolar RNA-associated protein 24 [K14566]
  SI:DKEY-251I10.3 (102363293): U3 small nucleolar RNA-associated protein 14 [K14567]
  EMG1 (102355452): rRNA small subunit pseudouridine methyltransferase Nep1 [K14568; EC 2.1.1.260]
  BMS1 (102351303): ribosome biogenesis protein BMS1 [K14569]
  NVL (102357300): ribosome biogenesis ATPase [K14571]
  MDN1 (102357033): midasin [K14572]
  RBM28 (102366990): nucleolar protein 4 [K14573]
  SBDS (102355531): ribosome maturation protein SDO1 [K14574]
  AFG2A (102352304): spermatogenesis associated 5 [K14575]
  AK6 (102352338): adenylate kinase [K18532; EC 2.7.4.3]

This pathway is Ribosome biogenesis in eukaryotes - Latimeria chalumnae (coelacanth).
KEGG pathway lcm03008
Class: Genetic Information Processing > Translation

Ribosomes are the cellular factories responsible for making proteins. In eukaryotes, ribosome biogenesis involves the production and correct assembly of four rRNAs and about 80 ribosomal proteins. It requires hundreds of factors not present in the mature particle. In the absence of these proteins, ribosome biogenesis is stalled and cell growth is terminated even under optimal growth conditions. The primary pre-rRNA transcript is assembled into the 90S pre-ribosome, which contains both 40S and 60S assembly factors. Within this complex, the pre-rRNA is cleaved. pre-60S ribosomes are subjected to several sequential processing steps in the nucleoplasm involving numerous assembly intermediates before it is exported to the cytoplasm and matured into the 60S ribosomal subunit. The pre-40S ribosome is matured to the small ribosomal subunit in the cytoplasm by cleavage.
